Organism: Corynespora cassiicola Philippines. Proteins placed by automatic annotation (unreviewed entries).

Sub-pathway: L-glutamate 5-semialdehyde from L-glutamate
Step 2 of 2: glutamate-5-semialdehyde dehydrogenase (EC 1.2.1.41). Genes: BS50DRAFT_70283 (A0A2T2NFZ7)
  L-glutamate 5-semialdehyde + phosphate + NADP(+) = L-glutamyl 5-phosphate + NADPH + H(+) [RHEA:19541]

Sub-pathway: L-glutamate 5-semialdehyde from L-ornithine
Step 1 of 1: ornithine aminotransferase (EC 2.6.1.13). Genes: BS50DRAFT_207752 (A0A2T2N4H9)
  a 2-oxocarboxylate + L-ornithine = L-glutamate 5-semialdehyde + an L-alpha-amino acid [RHEA:13877]

Sub-pathway: L-proline from L-glutamate 5-semialdehyde
Step 1 of 1: pyrroline-5-carboxylate reductase (EC 1.5.1.2). Genes: BS50DRAFT_566878 (A0A2T2P8H4)
  L-proline + NADP(+) = (S)-1-pyrroline-5-carboxylate + NADPH + 2 H(+) [RHEA:14109]

Pathway: L-proline biosynthesis (amino-acid biosynthesis) in Corynespora cassiicola Philippines.
